Coenzyme A biosynthesis in Thiohalophilus thiocyanatoxydans

Class: Cofactor biosynthesis. Proteins placed by automatic annotation (unreviewed entries).

Sub-pathway: CoA from (R)-pantothenate
Step 1 of 5: pantothenate kinase (EC 2.7.1.33). Genes: coaX (EDC23_1939, A0A4R8IT76)
  (R)-pantothenate + ATP = (R)-4'-phosphopantothenate + ADP + H(+) [RHEA:16373]
Step 3 of 5: phosphopantothenoylcysteine decarboxylase (EC 4.1.1.36); phosphopantothenate--cysteine ligase (CTP) (EC 6.3.2.5). Genes: coaBC (EDC23_0499, A0A4R8J1E1)
  N-[(R)-4-phosphopantothenoyl]-L-cysteine + H(+) = (R)-4'-phosphopantetheine + CO2 [RHEA:16793]
  (R)-4'-phosphopantothenate + L-cysteine + CTP = N-[(R)-4-phosphopantothenoyl]-L-cysteine + CMP + diphosphate + H(+) [RHEA:19397]
Step 4 of 5: pantetheine-phosphate adenylyltransferase (EC 2.7.7.3). Genes: coaD (EDC23_0485, A0A4R8J2M4)
  (R)-4'-phosphopantetheine + ATP + H(+) = 3'-dephospho-CoA + diphosphate [RHEA:19801]
Step 5 of 5: dephospho-CoA kinase (EC 2.7.1.24). Genes: coaE (EDC23_1912, A0A4V3H3Y7)
  3'-dephospho-CoA + ATP = ADP + CoA + H(+) [RHEA:18245]
